Homologous recombination - Campylobacter jejuni subsp. jejuni NCTC 11168 = ATCC 700819
KEGG pathway cje03440
Organism: Campylobacter jejuni subsp. jejuni NCTC 11168 = ATCC 700819 (Prokaryotes > Bacteria > Campylobacterota > Campylobacter)
Derived from the reference map by orthology, which does not show that the pathway is active here.
Class: Genetic Information Processing > Replication and repair

Homologous recombination (HR) is essential for the accurate repair of DNA double-strand breaks (DSBs), potentially lethal lesions. HR takes place in the late S-G2 phase of the cell cycle and involves the generation of a single-stranded region of DNA, followed by strand invasion, formation of a Holliday junction, DNA synthesis using the intact strand as a template, branch migration and resolution. It is investigated that RecA/Rad51 family proteins play a central role. The breast cancer susceptibility protein Brca2 and the RecQ helicase BLM (Bloom syndrome mutated) are tumor suppressors that maintain genome integrity, at least in part, through HR.

Genes:
* pnp (Cj1253): polyribonucleotide nucleotidyltransferase [K00962; EC 2.7.7.8]
* ruvC (Cj1731c): crossover junction endodeoxyribonuclease RuvC [K01159; EC 3.1.21.10]
* dnaB (Cj0562): replicative DNA helicase [K02314; EC 5.6.2.3]
* dnaG (Cj1638): DNA primase [K02316; EC 2.7.7.101]
* dnaE (Cj0718): DNA polymerase III subunit alpha [K02337; EC 2.7.7.7]
* dnaN (Cj0002): DNA polymerase III subunit beta [K02338; EC 2.7.7.7]
* Cj0630c: DNA polymerase III subunit delta [K02340; EC 2.7.7.7]
* Cj0584: DNA polymerase III subunit delta' [K02341; EC 2.7.7.7]
* dnaQ (Cj0452): DNA polymerase III subunit epsilon [K02342; EC 2.7.7.7]
* dnaX (Cj1157): DNA polymerase III subunit gamma/tau [K02343; EC 2.7.7.7]
* ssb (Cj1071): single-strand DNA-binding protein [K03111]
* ruvA (Cj0799c): holliday junction DNA helicase RuvA [K03550]
* ruvB (Cj1362): holliday junction DNA helicase RuvB [K03551; EC 5.6.2.4]
* recA (Cj1673c): recombination protein RecA [K03553]
* recN (Cj0642): DNA repair protein RecN (Recombination protein N) [K03631]
* recG (Cj0464): ATP-dependent DNA helicase RecG [K03655; EC 5.6.2.4]
* Cj0777: ATP-dependent DNA helicase [K03657; EC 5.6.2.4]
* Cj1101: ATP-dependent DNA helicase [K03657; EC 5.6.2.4]
* priA (Cj0684): primosomal protein N' (replication factor Y) (superfamily II helicase) [K04066; EC 5.6.2.4]
* recR (Cj1263): recombination protein RecR [K06187]
* recJ (Cj0028): single-stranded-DNA-specific exonuclease [K07462; EC 3.1.-.-]
* Cj0945c: ATP-dependent DNA helicase PIF1 [K15255; EC 5.6.2.3]
